Organism: Yersinia canariae. Proteins placed by automatic annotation (unreviewed entries).

Sub-pathway: sulfite from sulfate
Step 1 of 3: sulfate adenylyltransferase (EC 2.7.7.4). Genes: cysD (F0T03_04365, A0A857EW09), cysN (F0T03_04370, A0A857F570)
  sulfate + ATP + H(+) = adenosine 5'-phosphosulfate + diphosphate [RHEA:18133]
Step 2 of 3: adenylyl-sulfate kinase (EC 2.7.1.25). Genes: cysC (F0T03_04375, A0A857EWM0)
  adenosine 5'-phosphosulfate + ATP = 3'-phosphoadenylyl sulfate + ADP + H(+) [RHEA:24152]
Step 3 of 3: phosphoadenylyl-sulfate reductase (thioredoxin) (EC 1.8.4.8). Genes: cysH (F0T03_04350, A0A857EVN7)
  [thioredoxin]-disulfide + sulfite + adenosine 3',5'-bisphosphate + 2 H(+) = [thioredoxin]-dithiol + 3'-phosphoadenylyl sulfate [RHEA:11724]

Sub-pathway: hydrogen sulfide from sulfite (NADPH route)
Step 1 of 1: assimilatory sulfite reductase (NADPH) (EC 1.8.1.2). Genes: cysI (F0T03_04345, A0A857EVN0), cysJ (F0T03_04340, A0A857F4D1)
  hydrogen sulfide + 3 NADP(+) + 3 H2O = sulfite + 3 NADPH + 4 H(+) [RHEA:13801]

Pathway: hydrogen sulfide biosynthesis (sulfur metabolism) in Yersinia canariae.
